MapMan bin: Cell wall organisation > cutin and suberin > cuticular lipid formation > fatty acyl omega-hydroxylase (CYP86A)
Species: Coffea canephora
Database: MapMan bin assignment (PLAZA 5.0)
Identifier: 21.9.1.1
Parent bin: Cell wall organisation > cutin and suberin > cuticular lipid formation

Genes assigned to this bin (3):
- Cc02_g13800
- Cc02_g38150
- Cc08_g14880
